# Potri.003G166500 targets

Organism: Populus trichocarpa
Source: PlantRegMap
Method: promoter motif matches that lie in conserved elements or pass the FunTFBS conservation filter

Targets with a functional binding site (FunTFBS) (2):
Potri.005G211000, Potri.007G015600

Targets with a motif in a conserved element (33):
Potri.001G245400 Potri.001G258200 Potri.002G132500 Potri.003G013800 Potri.003G112400 Potri.003G114100 Potri.004G157100 Potri.005G079100 Potri.005G238000 Potri.006G099600 Potri.006G244000 Potri.007G036300 Potri.007G054200 Potri.007G099300 Potri.008G171500 Potri.009G027700 Potri.009G110300 Potri.010G001200 Potri.010G121700 Potri.012G033900 Potri.012G130400 Potri.013G053500 Potri.013G054200 Potri.015G099200 Potri.015G124000
Potri.015G132200 Potri.015G147800 Potri.017G021900 Potri.017G144800 Potri.018G033200 Potri.018G083900 Potri.019G082000 Potri.T043800
